# Vesicle trafficking > post-Golgi trafficking > vesicle tethering > HOPS/CORVET tethering complexes > component VPS11

Organism: Trifolium pratense
Source: MapMan bin assignment (PLAZA 5.0)

Genes assigned to this bin (1):
- TPR.G3804

Identifier: 22.3.4.9.1
Parent bin: Vesicle trafficking > post-Golgi trafficking > vesicle tethering > HOPS/CORVET tethering complexes
